Organism: Clostridium tepidiprofundi DSM 19306. Proteins placed by automatic annotation (unreviewed entries).

Sub-pathway: chorismate from D-erythrose 4-phosphate and phosphoenolpyruvate
Step 2 of 7: 3-dehydroquinate synthase (EC 4.2.3.4). Genes: aroB (CLTEP_09850, A0A151B5F0)
  7-phospho-2-dehydro-3-deoxy-D-arabino-heptonate = 3-dehydroquinate + phosphate [RHEA:21968]
Step 3 of 7: 3-dehydroquinate dehydratase (EC 4.2.1.10). Genes: yqhS (CLTEP_00760, A0A151B7A1)
  3-dehydroquinate = 3-dehydroshikimate + H2O [RHEA:21096]
Step 4 of 7: shikimate dehydrogenase (NADP(+)) (EC 1.1.1.25). Genes: aroE (CLTEP_09860, A0A151B5A6)
  shikimate + NADP(+) = 3-dehydroshikimate + NADPH + H(+) [RHEA:17737]
Step 5 of 7: shikimate kinase (EC 2.7.1.71). Genes: aroK (CLTEP_00750, A0A151B7G5)
  shikimate + ATP = 3-phosphoshikimate + ADP + H(+) [RHEA:13121]
Step 6 of 7: 3-phosphoshikimate 1-carboxyvinyltransferase (EC 2.5.1.19). Genes: aroA1 (CLTEP_00590, A0A151B6Y6)
  3-phosphoshikimate + phosphoenolpyruvate = 5-O-(1-carboxyvinyl)-3-phosphoshikimate + phosphate [RHEA:21256]
Step 7 of 7: chorismate synthase (EC 4.2.3.5). Genes: aroC (CLTEP_20680, A0A151B275)
  5-O-(1-carboxyvinyl)-3-phosphoshikimate = chorismate + phosphate [RHEA:21020]

Pathway: chorismate biosynthesis (metabolic intermediate biosynthesis) in Clostridium tepidiprofundi DSM 19306.
